L-alanine degradation via dehydrogenase pathway in Paenibacillus albiflavus

Class: Amino-acid degradation. Proteins placed by automatic annotation (unreviewed entries).

Sub-pathway: NH(3) and pyruvate from L-alanine
Step 1 of 1: alanine dehydrogenase (EC 1.4.1.1). Genes: ald (E0485_12970, A0A4R4EC31)
  L-alanine + NAD(+) + H2O = pyruvate + NH4(+) + NADH + H(+) [RHEA:18405]
